Fatty acid biosynthesis in Chlamydia trachomatis A/HAR-13

Class: Lipid metabolism. Proteins placed by automatic annotation (unreviewed entries).

Member: 3-oxoacyl-[acyl-carrier-protein] reductase (EC 1.1.1.100). Genes: fabG (CTA_0259, A0A0H2X0Q7)
  a (3R)-hydroxyacyl-[ACP] + NADP(+) = a 3-oxoacyl-[ACP] + NADPH + H(+) [RHEA:17397]
Member: beta-ketoacyl-[acyl-carrier-protein] synthase I (EC 2.3.1.41); beta-ketoacyl-[acyl-carrier-protein] synthase II (EC 2.3.1.179). Genes: fabF (CTA_0840, A0A0H2X1W3)
  a fatty acyl-[ACP] + malonyl-[ACP] + H(+) = a 3-oxoacyl-[ACP] + holo-[ACP] + CO2 [RHEA:22836]
  (9Z)-hexadecenoyl-[ACP] + malonyl-[ACP] + H(+) = 3-oxo-(11Z)-octadecenoyl-[ACP] + holo-[ACP] + CO2 [RHEA:55040]
Other members. Genes: accB (CTA_0130, A0A0H2X0N7)
